# K4ATD7
Organism: Solanum lycopersicum

Receptors in cell-cell communication lists:
K4CFP9: listed by PlantPhoneDB; from orthologs